# Mismatch repair - Granulicella mallensis
KEGG pathway gma03430
Organism: Granulicella mallensis (Prokaryotes > Bacteria > Acidobacteriota > Granulicella)
The steps and any description are KEGG's general ones. This genome's genes are matched to them by orthology.
Class: Genetic Information Processing > Replication and repair

DNA mismatch repair (MMR) is a highly conserved biological pathway that plays a key role in maintaining genomic stability. MMR corrects DNA mismatches generated during DNA replication, thereby preventing mutations from becoming permanent in dividing cells. MMR also suppresses homologous recombination and was recently shown to play a role in DNA damage signaling. Defects in MMR are associated with genome-wide instability, predisposition to certain types of cancer including HNPCC, resistance to certain chemotherapeutic agents, and abnormalities in meiosis and sterility in mammalian systems. The Escherichia coli MMR pathway has been extensively studied and is well characterized. In E. coli, the mismatch-activated MutS-MutL-ATP complex licenses MutH to incise the nearest unmethylated GATC sequence. UvrD and an exonuclease generate a gap. This gap is filled by pol III and DNA ligase. The GATC sites are then methylated by Dam. Several human MMR proteins have been identified based on their homology to E. coli MMR proteins. These include human homologs of MutS and MutL. Although E. coli MutS and MutL proteins are homodimers, human MutS and MutL homologs are heterodimers. The role of hemimethylated dGATC sites as a signal for strand discrimination is not conserved from E. coli to human. Human MMR is presumed to be nick-directed in vivo, and is thought to discriminate daughter and template strands using a strand-specific nick.

Genes
AciX8_3419: DNA mismatch repair protein MutS [K03555]
AciX8_4847: DNA mismatch repair protein MutS domain protein [K07456]
AciX8_1044: DNA mismatch repair protein MutL [K03572]
AciX8_0409: UvrD/REP helicase [K03657; EC 5.6.2.4]
AciX8_0798: exodeoxyribonuclease VII, large subunit [K03601; EC 3.1.11.6]
AciX8_3394: exodeoxyribonuclease VII, small subunit [K03602; EC 3.1.11.6]
AciX8_2603: single-stranded-DNA-specific exonuclease RecJ [K07462; EC 3.1.-.-]
AciX8_3809: single-strand binding protein [K03111]
AciX8_2429: DNA polymerase III, alpha subunit [K02337; EC 2.7.7.7]
AciX8_0003: DNA polymerase III, beta subunit [K02338; EC 2.7.7.7]
AciX8_1422: DNA polymerase III, subunits gamma and tau [K02343; EC 2.7.7.7]
AciX8_3902: DNA polymerase III, delta subunit [K02340; EC 2.7.7.7]
AciX8_2415: DNA polymerase III, delta prime subunit [K02341; EC 2.7.7.7]
AciX8_4264: DNA ligase, NAD-dependent [K01972; EC 6.5.1.2]
